MapMan bin: Cell division > plastid division > plastidic peptidoglycan system > GlcNAc:UDP-N-acetylmuramic acid pentapeptide-PP-undecaprenol formation > enzyme MraY
Species: Glycine max
Database: MapMan bin assignment (MapMan store resource 533)
Identifier: 13.5.5.3.1
Parent bin: Cell division > plastid division > plastidic peptidoglycan system > GlcNAc:UDP-N-acetylmuramic acid pentapeptide-PP-undecaprenol formation

Genes assigned to this bin (2):
- LOC100782986 (phospho-N-acetylmuramoyl-pentapeptide-transferase homolog)
- LOC100811886 (phospho-N-acetylmuramoyl-pentapeptide-transferase homolog)
